Base excision repair - Sphingopyxis terrae subsp. terrae
KEGG pathway ster03410
Organism: Sphingopyxis terrae subsp. terrae (Prokaryotes > Bacteria > Alphaproteobacteria > Sphingopyxis)
The steps and any description are KEGG's general ones. This genome's genes are matched to them by orthology.
Class: Genetic Information Processing > Replication and repair

Genes
* AOA14_06170: endonuclease III [K10773; EC 3.2.2.-, 4.2.99.18]
* AOA14_10375: uracil-DNA glycosylase [K03648; EC 3.2.2.27]
* AOA14_06820: A/G-specific adenine glycosylase [K03575; EC 3.2.2.31]
* AOA14_06015: formamidopyrimidine-DNA glycosylase [K10563; EC 3.2.2.23, 4.2.99.18]
* AOA14_16450: DNA glycosylase [K01247; EC 3.2.2.21]
* AOA14_04465: hypothetical protein [K01246; EC 3.2.2.20]
* AOA14_04075: DNA polymerase [K21929; EC 3.2.2.27]
* AOA14_14855: uracil-DNA glycosylase [K21929; EC 3.2.2.27]
* AOA14_16785: uracil-DNA glycosylase [K21929; EC 3.2.2.27]
* AOA14_02745: exodeoxyribonuclease III [K01142; EC 3.1.11.2]
* AOA14_06705: exodeoxyribonuclease III [K01142; EC 3.1.11.2]
* AOA14_18590: exodeoxyribonuclease III [K01142; EC 3.1.11.2]
* AOA14_11685: DNA polymerase I [K02335; EC 2.7.7.7]
* AOA14_07465: single-stranded-DNA-specific exonuclease RecJ [K07462; EC 3.1.-.-]
* AOA14_05490: aromatic ring-opening dioxygenase LigA [K01972; EC 6.5.1.2]
